EMBL GEMs Dactylosporangium aurantiacum NRRL B 8018: Membrane bioenergetics
Organism: Dactylosporangium aurantiacum NRRL B 8018
3 reactions and 3 genes.
The model file names no subsystems; reactions are grouped by the subsystem or pathway that their identifiers have in BiGG, VMH, KEGG or MetaCyc, so a group may be only a fragment of its pathway.

- FMN + H+ + Nicotinamide adenine dinucleotide phosphate - reduced → Nicotinamide adenine dinucleotide phosphate + Flavin mononucleotide reduced in the cytosol. FMN reductase  NADPH dependent, no gene assigned.
- H+ + Nicotinamide adenine dinucleotide - reduced + Menaquinone 7 → Nicotinamide adenine dinucleotide + Menaquinol 7 in the cytosol. NADH dehydrogenase  Menaquinone 7  no proton, encoded by WP_033361100.1 or WP_033366187.1 or WP_052386249.1.
- 2 H+ [cytosol] + Nitrate [cytosol] + Menaquinol 7 [cytosol] → H2O [cytosol] + Nitrite [cytosol] + 2 H+ [extracellular space] + Menaquinone 7 [cytosol]. Nitrate reductase, no gene assigned.